Pathway: Phenylalanine, tyrosine and tryptophan biosynthesis - Candidatus Planktophila lacus
KEGG pathway plan00400
Organism: Candidatus Planktophila lacus (Prokaryotes > Bacteria > Actinomycetota > Planktophila)
Projected from a reference pathway through KEGG orthologs, so not all of it need apply to this organism.
Class: Metabolism > Amino acid metabolism

Shikimate pathway, phosphoenolpyruvate + erythrose-4P => chorismate (module M00022, partly present):
1. Phosphoenolpyruvate + D-Erythrose 4-phosphate => 2-Dehydro-3-deoxy-D-arabino-heptonate 7-phosphate. Phosphoenolpyruvate + D-Erythrose 4-phosphate + H2O <=> 2-Dehydro-3-deoxy-D-arabino-heptonate 7-phosphate + Orthophosphate (R01826, EC 2.5.1.54). Catalysed by 3-deoxy-7-phosphoheptulonate synthase: A1s21148_02785.
2. 2-Dehydro-3-deoxy-D-arabino-heptonate 7-phosphate => 3-Dehydroquinate. 2-Dehydro-3-deoxy-D-arabino-heptonate 7-phosphate <=> 3-Dehydroquinate + Orthophosphate (R03083, EC 4.2.3.4). Catalysed by 3-dehydroquinate synthase: A1s21148_03800.
3. 3-Dehydroquinate <=> 3-Dehydroshikimate. 3-Dehydroquinate <=> 3-Dehydroshikimate + H2O (R03084, EC 4.2.1.10). Catalysed by 3-dehydroquinate dehydratase II: A1s21148_03795.
4. 3-Dehydroshikimate <=> Shikimate. Reaction R02413. No gene is listed for this step.
5. Shikimate => Shikimate 3-phosphate. ATP + Shikimate <=> ADP + Shikimate 3-phosphate (R02412, EC 2.7.1.71). Catalysed by shikimate kinase: A1s21148_03805.
6. Shikimate 3-phosphate <=> 5-O-(1-Carboxyvinyl)-3-phosphoshikimate. Phosphoenolpyruvate + Shikimate 3-phosphate <=> Orthophosphate + 5-O-(1-Carboxyvinyl)-3-phosphoshikimate (R03460, EC 2.5.1.19). Catalysed by 3-phosphoshikimate 1-carboxyvinyltransferase: A1s21148_01105.
7. 5-O-(1-Carboxyvinyl)-3-phosphoshikimate => Chorismate. 5-O-(1-Carboxyvinyl)-3-phosphoshikimate <=> Chorismate + Orthophosphate (R01714, EC 4.2.3.5). Catalysed by chorismate synthase: A1s21148_03810.

Tryptophan biosynthesis, chorismate => tryptophan (module M00023, partly present):
1. Chorismate => Anthranilate. Chorismate + Ammonia <=> Anthranilate + Pyruvate + H2O (R00985, EC 4.1.3.27). Catalysed by anthranilate synthase component I: A1s21148_03075. Alternatively: Chorismate + L-Glutamine <=> Anthranilate + Pyruvate + L-Glutamate (R00986, EC 4.1.3.27). Catalysed by anthranilate synthase component I: A1s21148_03075.
2. Anthranilate <=> N-(5-Phospho-D-ribosyl)anthranilate. N-(5-Phospho-D-ribosyl)anthranilate + Diphosphate <=> Anthranilate + 5-Phospho-alpha-D-ribose 1-diphosphate (R01073, EC 2.4.2.18). Catalysed by anthranilate phosphoribosyltransferase: A1s21148_04010.
3. N-(5-Phospho-D-ribosyl)anthranilate <=> 1-(2-Carboxyphenylamino)-1-deoxy-D-ribulose 5-phosphate (R03509, EC 5.3.1.24). Catalysed by phosphoribosyl isomerase A: A1s21148_03060.
4. 1-(2-Carboxyphenylamino)-1-deoxy-D-ribulose 5-phosphate <=> Indoleglycerol phosphate. 1-(2-Carboxyphenylamino)-1-deoxy-D-ribulose 5-phosphate <=> Indoleglycerol phosphate + CO2 + H2O (R03508, EC 4.1.1.48). Catalysed by indole-3-glycerol phosphate synthase: A1s21148_03085.
5. Indoleglycerol phosphate <=> L-Tryptophan. L-Serine + Indoleglycerol phosphate <=> L-Tryptophan + D-Glyceraldehyde 3-phosphate + H2O (R02722, EC 4.2.1.20). Catalysed by tryptophan synthase alpha chain: A1s21148_03095; tryptophan synthase beta chain: A1s21148_03090.

Phenylalanine biosynthesis, chorismate => phenylpyruvate => phenylalanine (module M00024, partly present):
1. Chorismate <=> Prephenate (R01715, EC 5.4.99.5). Catalysed by chorismate mutase: A1s21148_03480.
2. Prephenate => Phenylpyruvate. Prephenate <=> Phenylpyruvate + H2O + CO2 (R01373, EC 4.2.1.51). Catalysed by prephenate dehydratase: A1s21148_07240.
3. Phenylpyruvate <=> L-Phenylalanine. L-Phenylalanine + 2-Oxoglutarate <=> Phenylpyruvate + L-Glutamate (R00694, EC 2.6.1.1, 2.6.1.9). Catalysed by aspartate aminotransferase: A1s21148_06180; histidinol-phosphate aminotransferase: A1s21148_03045.

Tyrosine biosynthesis, chorismate => HPP => tyrosine (module M00025, partly present):
1. Chorismate <=> Prephenate. Reaction R01715 (A1s21148_03480), as in step 1 of module M00024.
2. Prephenate <=> 3-(4-Hydroxyphenyl)pyruvate. Prephenate + NAD+ <=> 3-(4-Hydroxyphenyl)pyruvate + CO2 + NADH + H+ (R01728, EC 1.3.1.12). Catalysed by prephenate dehydrogenase: A1s21148_03485.
3. 3-(4-Hydroxyphenyl)pyruvate <=> L-Tyrosine. L-Tyrosine + 2-Oxoglutarate <=> 3-(4-Hydroxyphenyl)pyruvate + L-Glutamate (R00734, EC 2.6.1.1, 2.6.1.9). Catalysed by aspartate aminotransferase: A1s21148_06180; histidinol-phosphate aminotransferase: A1s21148_03045.

Further reactions:
- L-Arogenate => L-Phenylalanine. L-Arogenate <=> L-Phenylalanine + H2O + CO2 (R00691, EC 4.2.1.51). Catalysed by prephenate dehydratase: A1s21148_07240.
- Indoleglycerol phosphate <=> Indole. Indoleglycerol phosphate <=> Indole + D-Glyceraldehyde 3-phosphate (R02340, EC 4.2.1.20). Catalysed by tryptophan synthase alpha chain: A1s21148_03095; tryptophan synthase beta chain: A1s21148_03090.
- Indole => L-Tryptophan. L-Serine + Indole <=> L-Tryptophan + H2O (R00674, EC 4.2.1.20). Catalysed by tryptophan synthase alpha chain: A1s21148_03095; tryptophan synthase beta chain: A1s21148_03090.
